Pathway: Purine metabolism - Aristolochia californica
KEGG pathway acak00230
Organism: Aristolochia californica (Eukaryotes > Plants > other Core angiosperms > Birthwort family)
Projected from a reference pathway through KEGG orthologs, so not all of it need apply to this organism.
Only part of this genome's gene assignments is listed here.
Class: Metabolism > Nucleotide metabolism

De novo purine biosynthesis, PRPP + glutamine => IMP (module M00048, complete in this genome)
1. 5-Phospho-alpha-D-ribose 1-diphosphate + L-Glutamine => 5-Phosphoribosylamine. 5-Phosphoribosylamine + Diphosphate + L-Glutamate <=> L-Glutamine + 5-Phospho-alpha-D-ribose 1-diphosphate + H2O (R01072, EC 2.4.2.14). Catalysed by amidophosphoribosyltransferase: 137934609.
2. 5-Phosphoribosylamine => 5'-Phosphoribosylglycinamide. ATP + 5-Phosphoribosylamine + Glycine <=> ADP + Orthophosphate + 5'-Phosphoribosylglycinamide (R04144, EC 6.3.4.13). Catalysed by phosphoribosylamine---glycine ligase: 137949928.
3. 5'-Phosphoribosylglycinamide => 5'-Phosphoribosyl-N-formylglycinamide. 10-Formyltetrahydrofolate + 5'-Phosphoribosylglycinamide <=> Tetrahydrofolate + 5'-Phosphoribosyl-N-formylglycinamide (R04325, EC 2.1.2.2). Catalysed by phosphoribosylglycinamide formyltransferase: 137966212.
4. 5'-Phosphoribosyl-N-formylglycinamide => 2-(Formamido)-N1-(5'-phosphoribosyl)acetamidine. ATP + 5'-Phosphoribosyl-N-formylglycinamide + L-Glutamine + H2O <=> ADP + Orthophosphate + 2-(Formamido)-N1-(5'-phosphoribosyl)acetamidine + L-Glutamate (R04463, EC 6.3.5.3). Catalysed by phosphoribosylformylglycinamidine synthase: 137959186.
5. 2-(Formamido)-N1-(5'-phosphoribosyl)acetamidine => Aminoimidazole ribotide. Reaction R04208.
6. Aminoimidazole ribotide => 5-Carboxyamino-1-(5-phospho-D-ribosyl)imidazole. Reaction R07404.
7. 5-Carboxyamino-1-(5-phospho-D-ribosyl)imidazole <=> 1-(5-Phospho-D-ribosyl)-5-amino-4-imidazolecarboxylate. Reaction R07405.
* Alternative to steps 6-7: Aminoimidazole ribotide <=> 1-(5-Phospho-D-ribosyl)-5-amino-4-imidazolecarboxylate. 1-(5-Phospho-D-ribosyl)-5-amino-4-imidazolecarboxylate <=> Aminoimidazole ribotide + CO2 (R04209, EC 4.1.1.21). Catalysed by phosphoribosylaminoimidazole carboxylase: 137958524.
8. 1-(5-Phospho-D-ribosyl)-5-amino-4-imidazolecarboxylate <=> 1-(5'-Phosphoribosyl)-5-amino-4-(N-succinocarboxamide)-imidazole. ATP + 1-(5-Phospho-D-ribosyl)-5-amino-4-imidazolecarboxylate + L-Aspartate <=> ADP + Orthophosphate + 1-(5'-Phosphoribosyl)-5-amino-4-(N-succinocarboxamide)-imidazole (R04591, EC 6.3.2.6). Catalysed by phosphoribosylaminoimidazole-succinocarboxamide synthase: 137956495.
9. 1-(5'-Phosphoribosyl)-5-amino-4-(N-succinocarboxamide)-imidazole <=> 1-(5'-Phosphoribosyl)-5-amino-4-imidazolecarboxamide. Reaction R04559.
10. 1-(5'-Phosphoribosyl)-5-amino-4-imidazolecarboxamide => 1-(5'-Phosphoribosyl)-5-formamido-4-imidazolecarboxamide. Reaction R04560 or R06975.
11. 1-(5'-Phosphoribosyl)-5-formamido-4-imidazolecarboxamide <=> IMP. Reaction R01127.

Adenine ribonucleotide biosynthesis, IMP => ADP,ATP (module M00049, complete in this genome)
1. IMP => N6-(1,2-Dicarboxyethyl)-AMP. Reaction R01135.
2. N6-(1,2-Dicarboxyethyl)-AMP => AMP. Reaction R01083.
3. AMP <=> ADP. ATP + AMP <=> 2 ADP (R00127, EC 2.7.4.3). Catalysed by adenylate kinase: 137941218, 137944507; adenylate kinase: 137942506.
4. ADP <=> ATP. ATP + NDP <=> ADP + Nucleoside triphosphate (R00331, EC 2.7.4.6). Catalysed by nucleoside-diphosphate kinase: 137948265, 137963016.

Purine degradation, xanthine => urea (module M00546, partly present)
1. Xanthine => Urate. Xanthine + NAD+ + H2O <=> Urate + NADH + H+ (R02103, EC 1.17.1.4). Catalysed by xanthine dehydrogenase/oxidase: 137940555. Alternatively: Xanthine + H2O + Oxygen <=> Urate + Hydrogen peroxide (R02107, EC 1.17.3.2). Catalysed by xanthine dehydrogenase/oxidase: 137940555.
2. Urate => 5-Hydroxyisourate. Urate + Oxygen + H2O <=> 5-Hydroxyisourate + Hydrogen peroxide (R02106, EC 1.7.3.3). Catalysed by urate oxidase: 137951574.
3. 5-Hydroxyisourate => 5-Hydroxy-2-oxo-4-ureido-2,5-dihydro-1H-imidazole-5-carboxylate. 5-Hydroxyisourate + H2O <=> 5-Hydroxy-2-oxo-4-ureido-2,5-dihydro-1H-imidazole-5-carboxylate (R06601, EC 3.5.2.17). Catalysed by 5-hydroxyisourate hydrolase / 2-oxo-4-hydroxy-4-carboxy-5-ureidoimidazoline decarboxylase: 137934389.
4. 5-Hydroxy-2-oxo-4-ureido-2,5-dihydro-1H-imidazole-5-carboxylate => (S)-Allantoin. 5-Hydroxy-2-oxo-4-ureido-2,5-dihydro-1H-imidazole-5-carboxylate <=> (S)-Allantoin + CO2 (R06604, EC 4.1.1.97). Catalysed by 5-hydroxyisourate hydrolase / 2-oxo-4-hydroxy-4-carboxy-5-ureidoimidazoline decarboxylase: 137934389.
5. (S)-Allantoin <=> Allantoate. (S)-Allantoin + H2O <=> Allantoate (R02425, EC 3.5.2.5). Catalysed by allantoinase: 137943998.
6. Allantoate <=> Urea. Reaction R02422.

Deoxyribonucleotide biosynthesis, ADP/GDP/CDP/UDP => dATP/dGTP/dCTP/dUTP (module M00053, partly present)
1. ADP => dADP. dADP + Thioredoxin disulfide + H2O <=> Thioredoxin + ADP (R02017, EC 1.17.4.1). Catalysed by ribonucleoside-diphosphate reductase subunit M1: 137955627.
2. dADP <=> dATP. ATP + dADP <=> ADP + dATP (R01137, EC 2.7.4.6). Catalysed by nucleoside-diphosphate kinase: 137948265, 137963016.
3. New starting compound: GDP => dGDP. dGDP + Thioredoxin disulfide + H2O <=> GDP + Thioredoxin (R02019, EC 1.17.4.1). Catalysed by ribonucleoside-diphosphate reductase subunit M1: 137955627.
4. dGDP <=> dGTP. ATP + dGDP <=> ADP + dGTP (R01857, EC 2.7.4.6). Catalysed by nucleoside-diphosphate kinase: 137948265, 137963016.
5. New starting compound: CDP => dCDP. dCDP + Thioredoxin disulfide + H2O <=> Thioredoxin + CDP (R02024, EC 1.17.4.1). Catalysed by ribonucleoside-diphosphate reductase subunit M1: 137955627.
6. dCDP => dCTP. ATP + dCDP <=> ADP + dCTP (R02326, EC 2.7.4.6). Catalysed by nucleoside-diphosphate kinase: 137948265, 137963016.
7. New starting compound: UDP => dUDP. dUDP + Thioredoxin disulfide + H2O <=> Thioredoxin + UDP (R02018, EC 1.17.4.1). Catalysed by ribonucleoside-diphosphate reductase subunit M1: 137955627.
8. dUDP => dUTP. ATP + dUDP <=> ADP + dUTP (R02331, EC 2.7.4.6). Catalysed by nucleoside-diphosphate kinase: 137948265, 137963016.

Guanine ribonucleotide biosynthesis, IMP => GDP,GTP (module M00050, partly present)
1. IMP => Xanthosine 5'-phosphate. IMP + NAD+ + H2O <=> Xanthosine 5'-phosphate + NADH + H+ (R01130, EC 1.1.1.205). Catalysed by IMP dehydrogenase: 137953089.
2. Xanthosine 5'-phosphate => GMP. Reaction R01230 or R01231.
3. GMP <=> GDP. Reaction R00332.
4. GDP <=> GTP. ATP + GDP <=> ADP + GTP (R00330, EC 2.7.4.6). Catalysed by nucleoside-diphosphate kinase: 137948265, 137963016.

Further reactions
* IMP => Inosine. IMP + H2O <=> Inosine + Orthophosphate (R01126, EC 3.1.3.5). Catalysed by 5'/3'-nucleotidase: 137946024.
* AMP => Adenosine. AMP + H2O <=> Adenosine + Orthophosphate (R00183, EC 3.1.3.5). Catalysed by 5'/3'-nucleotidase: 137946024.
* Hypoxanthine => Xanthine. Hypoxanthine + NAD+ + H2O <=> Xanthine + NADH + H+ (R01768, EC 1.17.1.4). Catalysed by xanthine dehydrogenase/oxidase: 137940555.
* Hypoxanthine => Xanthine. Hypoxanthine + Oxygen + H2O <=> Xanthine + Hydrogen peroxide (R01769, EC 1.17.3.2). Catalysed by xanthine dehydrogenase/oxidase: 137940555.
* GMP => Guanosine. GMP + H2O <=> Guanosine + Orthophosphate (R01227, EC 3.1.3.5). Catalysed by 5'/3'-nucleotidase: 137946024.
* dAMP <=> dADP. ATP + dAMP <=> ADP + dADP (R01547, EC 2.7.4.3). Catalysed by adenylate kinase: 137941218, 137944507; adenylate kinase: 137942506.
* dAMP <=> Deoxyadenosine. dAMP + H2O <=> Deoxyadenosine + Orthophosphate (R02088, EC 3.1.3.5). Catalysed by 5'/3'-nucleotidase: 137946024.
* Adenine => 8-Hydroxyadenine. Adenine + NAD+ + H2O <=> 8-Hydroxyadenine + NADH + H+ (R12987, EC 1.17.1.4). Catalysed by xanthine dehydrogenase/oxidase: 137940555.
* 8-Hydroxyadenine => 2,8-Dihydroxyadenine. 8-Hydroxyadenine + NAD+ + H2O <=> 2,8-Dihydroxyadenine + NADH + H+ (R12988, EC 1.17.1.4). Catalysed by xanthine dehydrogenase/oxidase: 137940555.
* 8-Hydroxyadenine => 2,8-Dihydroxyadenine. 8-Hydroxyadenine + H2O + Oxygen <=> 2,8-Dihydroxyadenine + Hydrogen peroxide (R12990, EC 1.17.3.2). Catalysed by xanthine dehydrogenase/oxidase: 137940555.
* Adenine => 8-Hydroxyadenine. Adenine + H2O + Oxygen <=> 8-Hydroxyadenine + Hydrogen peroxide (R12989, EC 1.17.3.2). Catalysed by xanthine dehydrogenase/oxidase: 137940555.
* Xanthosine 5'-phosphate => Xanthosine. Xanthosine 5'-phosphate + H2O <=> Xanthosine + Orthophosphate (R02719, EC 3.1.3.5). Catalysed by 5'/3'-nucleotidase: 137946024.
* Allantoate => (S)-Ureidoglycine. Allantoate + H2O <=> (S)-Ureidoglycine + Ammonia + CO2 (R02423, EC 3.5.3.9). Catalysed by allantoate deiminase: 137953359.
* (S)-Ureidoglycine => (S)-Ureidoglycolate. (S)-Ureidoglycine + H2O <=> (S)-Ureidoglycolate + Ammonia (R05554, EC 3.5.3.26). Catalysed by (S)-ureidoglycine aminohydrolase: 137948570.
* (S)-Ureidoglycolate <=> Ammonia + CO2 + Glyoxylate. (S)-Ureidoglycolate + H2O <=> Glyoxylate + 2 Ammonia + CO2 (R00469, EC 3.5.1.116). Catalysed by ureidoglycolate amidohydrolase: 137933905.
* Urea => HCO3- + Ammonia. Urea + 2 H2O <=> HCO3- + 2 Ammonia (R13420, EC 3.5.1.5). Catalysed by urease: 137958022.
* ADP => AMP. ADP + H2O <=> AMP + Orthophosphate (R00122, EC 3.6.1.5). Catalysed by apyrase: 137958600.
* ATP => ADP. ATP + H2O <=> ADP + Orthophosphate (R00086, EC 3.6.1.15, 3.6.1.5). Catalysed by nucleoside-triphosphatase: 137944803; apyrase: 137958600.
* GDP => GMP. GDP + H2O <=> GMP + Orthophosphate (R00328, EC 3.6.1.5). Catalysed by apyrase: 137958600.
* dGTP => dGMP. dGTP + H2O <=> dGMP + Diphosphate (R01855, EC 3.6.1.-). Catalysed by XTP/dITP diphosphohydrolase: 137962137.
* dGMP <=> Deoxyguanosine. dGMP + H2O <=> Deoxyguanosine + Orthophosphate (R01968, EC 3.1.3.5). Catalysed by 5'/3'-nucleotidase: 137946024.
* dZDP => dZTP. dZDP + ATP <=> dZTP + ADP (R12853, EC 2.7.4.6). Catalysed by nucleoside-diphosphate kinase: 137948265, 137963016.
* GTP => GDP. GTP + H2O <=> GDP + Orthophosphate (R00335, EC 3.6.1.5). Catalysed by apyrase: 137958600.
* GTP => Guanosine 3'-diphosphate 5'-triphosphate. ATP + GTP <=> AMP + Guanosine 3'-diphosphate 5'-triphosphate (R00429, EC 2.7.6.5). Catalysed by GTP pyrophosphokinase: 137955757, 137956335.
* GTP => 3',5'-Cyclic GMP. GTP <=> 3',5'-Cyclic GMP + Diphosphate (R00434, EC 4.6.1.2). Catalysed by phytosulfokine receptor 1: 137938756; leucine-rich repeat receptor-like protein kinase PEPR: 137946245.
* P1,P3-Bis(5'-adenosyl) triphosphate => ADP. P1,P3-Bis(5'-adenosyl) triphosphate + H2O <=> ADP + AMP (R00187, EC 3.6.1.29). Catalysed by bis(5'-adenosyl)-triphosphatase: 137965880.
* ITP => IDP. ITP + H2O <=> IDP + Orthophosphate (R00719, EC 3.6.1.5). Catalysed by apyrase: 137958600.
* IDP <=> ITP. ATP + IDP <=> ADP + ITP (R00722, EC 2.7.4.6). Catalysed by nucleoside-diphosphate kinase: 137948265, 137963016.
* ITP => IMP. ITP + H2O <=> IMP + Diphosphate (R00720, EC 3.6.1.66). Catalysed by XTP/dITP diphosphohydrolase: 137962137.
* IDP => IMP. IDP + H2O <=> IMP + Orthophosphate (R00961, EC 3.6.1.5). Catalysed by apyrase: 137958600.
* ADP-ribose => D-Ribose 5-phosphate. ADP-ribose + H2O <=> AMP + D-Ribose 5-phosphate (R01054, EC 3.6.1.13, 3.6.1.53). Catalysed by manganese-dependent ADP-ribose/CDP-alcohol diphosphatase: 137963911; ADP-ribose/NAD+ diphosphatase: 137940414.
* ADP-ribose => alpha-D-Ribose 1-phosphate. ADP-ribose + H2O <=> alpha-D-Ribose 1-phosphate + AMP (R01885, EC 3.6.1.21). Catalysed by ADP-sugar diphosphatase: 137934357.
* XTP => Xanthosine 5'-phosphate. XTP + H2O <=> Xanthosine 5'-phosphate + Diphosphate (R02720, EC 3.6.1.66). Catalysed by XTP/dITP diphosphohydrolase: 137962137.
* dIDP <=> dITP. ATP + dIDP <=> ADP + dITP (R03530, EC 2.7.4.6). Catalysed by nucleoside-diphosphate kinase: 137948265, 137963016.
* dITP => 2'-Deoxyinosine 5'-phosphate. dITP + H2O <=> 2'-Deoxyinosine 5'-phosphate + Diphosphate (R03531, EC 3.6.1.66). Catalysed by XTP/dITP diphosphohydrolase: 137962137.
* 3'-AMP => Adenosine. 3'-AMP + H2O <=> Adenosine + Orthophosphate (R01562, EC 3.1.3.6). Catalysed by 5'/3'-nucleotidase: 137946024.
* Guanosine 3'-phosphate => Guanosine. Guanosine 3'-phosphate + H2O <=> Guanosine + Orthophosphate (R02148, EC 3.1.3.6). Catalysed by 5'/3'-nucleotidase: 137946024.

Modules complete in this genome
* De novo purine biosynthesis, PRPP + glutamine => IMP (M00048)
* Adenine ribonucleotide biosynthesis, IMP => ADP,ATP (M00049)
